Glycine cleavage in Caldimonas brevitalea DSM 7029

Genome GCF_001017435.1 (Betaproteobacteria); 5 of 5 orthologous groups present.

- GcvP1, Glycine cleavage system protein P (pyridoxal-binding), N-terminal domain (COG0403; EC 1.4.4.2): AAW51_RS08885 (WP_047194325.1, 967 aa)
  N(6)-[(R)-lipoyl]-L-lysyl-[glycine-cleavage complex H protein] + glycine + H(+) = N(6)-[(R)-S(8)-aminomethyldihydrolipoyl]-L-lysyl-[glycine-cleavage complex H protein] + CO2
- GcvP2, Glycine cleavage system protein P (pyridoxal-binding), C-terminal domain (COG1003; EC 1.4.4.2): AAW51_RS08885 (WP_047194325.1, 967 aa)
  N(6)-[(R)-lipoyl]-L-lysyl-[glycine-cleavage complex H protein] + glycine + H(+) = N(6)-[(R)-S(8)-aminomethyldihydrolipoyl]-L-lysyl-[glycine-cleavage complex H protein] + CO2
- GcvT, Glycine cleavage system protein T (aminomethyltransferase) (COG0404; EC 2.1.2.10): AAW51_RS08895 (WP_047194327.1, 372 aa)
  N(6)-[(R)-S(8)-aminomethyldihydrolipoyl]-L-lysyl-[protein] + (6S)-5,6,7,8-tetrahydrofolate = N(6)-[(R)-dihydrolipoyl]-L-lysyl-[protein] + (6R)-5,10-methylene-5,6,7,8-tetrahydrofolate + NH4(+)
- GcvH, Glycine cleavage system protein H (lipoate-binding) (COG0509): AAW51_RS08890 (WP_047194326.1, 125 aa)
- Lpd, Dihydrolipoyl dehydrogenase (COG1249; EC 1.8.1.4): AAW51_RS11365 (WP_047194717.1, 476 aa), AAW51_RS15805 (WP_047195370.1, 607 aa), AAW51_RS17945 (WP_047195691.1, 463 aa)
  N(6)-[(R)-dihydrolipoyl]-L-lysyl-[protein] + NAD(+) = N(6)-[(R)-lipoyl]-L-lysyl-[protein] + NADH + H(+)
